Organism: Choanephora cucurbitarum. Proteins placed by automatic annotation (unreviewed entries).

Sub-pathway: (R)-lactate from methylglyoxal
Step 1 of 2: lactoylglutathione lyase (EC 4.4.1.5). Genes: GLO1 (A0J61_04477, A0A1C7NED8)
  (R)-S-lactoylglutathione = methylglyoxal + glutathione [RHEA:19069]
Step 2 of 2: hydroxyacylglutathione hydrolase (EC 3.1.2.6). Genes: hagh (A0J61_06953, A0A1C7NCB6), HAGH (A0J61_02665, A0A1C7NKG3)
  an S-(2-hydroxyacyl)glutathione + H2O = a 2-hydroxy carboxylate + glutathione + H(+) [RHEA:21864]

Pathway: methylglyoxal degradation (secondary metabolite metabolism) in Choanephora cucurbitarum.
